monoacylglycerol metabolism (yeast) in Microchloropsis gaditana
Subsystem of 16bestgem Nannochloropsis gaditana, a genome-scale metabolic model of Microchloropsis gaditana. It holds 3 reactions and 26 genes.

1. monoglyceride lipase (RXN-15088)
   2-oleoylglycerol + H2O => oleate + H+ + glycerol  (cytosol)
   Genes: (Naga_100020g21) or (Naga_100009g66) or (Naga_100049g29) or (Naga_100040g41) or (Naga_100156g9) or (Naga_100097g3) or (Naga_100147g12) or (Naga_100019g38) or (Naga_100721g1 and Naga_100001g31) or (Naga_100008g128) or (Naga_100003g118) or (Naga_100251g1)

2. monoglyceride lipase (RXN-15089)
   1-oleoyl-sn-glycerol + H2O => glycerol + oleate + H+  (cytosol)
   Genes: (Naga_100020g21) or (Naga_100009g66) or (Naga_100147g12) or (Naga_100097g3) or (Naga_100049g29) or (Naga_100156g9) or (Naga_100721g1 and Naga_100001g31) or (Naga_100019g38) or (Naga_100040g41) or (Naga_100008g128) or (Naga_100003g118) or (Naga_100251g1)

3. 2-monoacylglycerol acyltransferase (RXN-15090)
   2-oleoylglycerol + oleoyl-CoA => 1,2-dioleoylglycerol + CoA  (cytosol)
   Genes: (Naga_100251g8) or (Naga_100343g3) or (Naga_100028g44 and Naga_100006g86) or (Naga_100028g44 and Naga_100010g4 and Naga_100006g86) or (Naga_100018g41) or (Naga_100682g2) or (Naga_100004g173 and Naga_100010g31) or (Naga_101968g1) or (Naga_100020g60) or (Naga_100006g86) or (Naga_100071g18) or (Naga_100030g42) or (Naga_100028g44) or (Naga_100010g4) or (Naga_100010g31)

Genes: Naga_100020g21, Naga_100009g66, Naga_100049g29, Naga_100040g41, Naga_100156g9, Naga_100097g3, Naga_100147g12, Naga_100019g38, Naga_100721g1, Naga_100001g31, Naga_100008g128, Naga_100003g118, Naga_100251g1, Naga_100251g8, Naga_100343g3, Naga_100028g44, Naga_100006g86, Naga_100010g4, Naga_100018g41, Naga_100682g2, Naga_100004g173, Naga_100010g31, Naga_101968g1, Naga_100020g60, Naga_100071g18, Naga_100030g42